One subsystem of EMBL GEMs Cryptosporangium aurantiacum DSM 46144, a genome-scale metabolic model of Cryptosporangium aurantiacum DSM 46144: 107 reactions and 24 genes.
The model file names no subsystems; reactions are grouped by the subsystem or pathway that their identifiers have in BiGG, VMH, KEGG or MetaCyc, so a group may be only a fragment of its pathway.

reaction | equation | compartment | EC | gene rule | PMID
Acyl-(acyl carrier protein):phosphate acyltransferase (C12:0) | Dodecanoyl-ACP (n-C12:0ACP) + H+ + Phosphate -> Acyl carrier protein + Dodecanoly-phosphate (n-C12:0) | cytosol | - | WP_073250616.1 or (WP_073250616.1 and WP_073260485.1) | -
Acylphosphatase (C12:0) | Dodecanoly-phosphate (n-C12:0) + H2O -> Dodecanoate (n-C12:0) + 2 H+ + Phosphate | cytosol | - | WP_084740118.1 | -
2-acyl-glycerophospho-ethanolamine acyltransferase (n-C12:0) | 2-Acyl-sn-glycero-3-phosphoethanolamine (n-C12:0) + ATP + Dodecanoate (n-C12:0) -> AMP + Phosphatidylethanolamine (didodecanoyl, n-C12:0) + Diphosphate | cytosol | - | WP_073251376.1 or WP_073260616.1 | -
2-acyl-glycerophospho-glycerol acyltransferase (n-C12:0) | 2-Acyl-sn-glycero-3-phosphoglycerol (n-C12:0) + ATP + Dodecanoate (n-C12:0) -> AMP + Phosphatidylglycerol (didodecanoyl, n-C12:0) + Diphosphate | cytosol | - | WP_073251376.1 or WP_073260616.1 | -
Acyl-(acyl carrier protein):phosphate acyltransferase (C14:0) | H+ + Myristoyl-ACP (n-C14:0ACP) + Phosphate -> Acyl carrier protein + Tetradecanoyl-phosphate (n-C14:0) | cytosol | - | WP_073250616.1 or (WP_073250616.1 and WP_073260485.1) | -
Acylphosphatase (C14:0) | H2O + Tetradecanoyl-phosphate (n-C14:0) -> 2 H+ + Phosphate + Tetradecanoate (n-C14:0) | cytosol | - | WP_084740118.1 | -
2-acyl-glycerophospho-ethanolamine acyltransferase (n-C14:0) | 2-Acyl-sn-glycero-3-phosphoethanolamine (n-C14:0) + ATP + Tetradecanoate (n-C14:0) -> AMP + Phosphatidylethanolamine (ditetradecanoyl, n-C14:0) + Diphosphate | cytosol | - | WP_073251376.1 or WP_073260616.1 | -
2-acyl-glycerophospho-glycerol acyltransferase (n-C14:0) | 2-Acyl-sn-glycero-3-phosphoglycerol (n-C14:0) + ATP + Tetradecanoate (n-C14:0) -> AMP + Phosphatidylglycerol (ditetradecanoyl, n-C14:0) + Diphosphate | cytosol | - | WP_073251376.1 or WP_073260616.1 | -
Acyl-(acyl carrier protein):phosphate acyltransferase (C14:1) | H+ + Phosphate + Cis-tetradec-7-enoyl-[acyl-carrier protein] (n-C14:1) -> Acyl carrier protein + Tetradecanoyl-phosphate (n-C14:1) | cytosol | - | WP_073250616.1 or (WP_073250616.1 and WP_073260485.1) | -
Acylphosphatase (C14:1) | H2O + Tetradecanoyl-phosphate (n-C14:1) -> 2 H+ + Phosphate + Tetradecenoate (n-C14:1) | cytosol | - | WP_084740118.1 | -
2-acyl-glycerophospho-ethanolamine acyltransferase (n-C14:1) | 2-Acyl-sn-glycero-3-phosphoethanolamine (n-C14:1) + ATP + Tetradecenoate (n-C14:1) -> AMP + Phosphatidylethanolamine (ditetradec-7-enoyl, n-C14:1) + Diphosphate | cytosol | - | WP_073251376.1 or WP_073260616.1 | -
2-acyl-glycerophospho-glycerol acyltransferase (n-C14:1) | 2-Acyl-sn-glycero-3-phosphoglycerol (n-C14:1) + ATP + Tetradecenoate (n-C14:1) -> AMP + Phosphatidylglycerol (ditetradec-7-enoyl, n-C14:1) + Diphosphate | cytosol | - | WP_073251376.1 or WP_073260616.1 | -
Acyl-(acyl carrier protein):phosphate acyltransferase (C16:0) | H+ + Palmitoyl-ACP (n-C16:0ACP) + Phosphate -> Acyl carrier protein + Hexadecanoyl-phosphate (n-C16:0) | cytosol | - | WP_073250616.1 or (WP_073250616.1 and WP_073260485.1) | -
Acyl-phosphate:glycerol-3-phosphate acyltransferase (C16:0) | Glycerol 3-phosphate + Hexadecanoyl-phosphate (n-C16:0) -> 1-hexadecanoyl-sn-glycerol 3-phosphate + H+ + Phosphate | cytosol | - | - | -
1-hexadecanoyl-sn-glycerol 3-phosphate O-acyltransferase (n-C16:0) | 1-hexadecanoyl-sn-glycerol 3-phosphate + Palmitoyl-ACP (n-C16:0ACP) -> Acyl carrier protein + 1,2-dihexadecanoyl-sn-glycerol 3-phosphate | cytosol | 2.3.1.51 | WP_073253749.1 or WP_073253855.1 or WP_073260382.1 | -
CDP-diacylglycerol synthetase (n-C16:0) | CTP + H+ + 1,2-dihexadecanoyl-sn-glycerol 3-phosphate -> CDP-1,2-dihexadecanoylglycerol + Diphosphate | cytosol | 2.7.7.41 | WP_073252663.1 or WP_084740123.1 | -
CDPPT160 | CDP-1,2-dihexadecanoylglycerol + Myo-Inositol -> CMP + H+ + Phosphatidyl 1D myo inositol | cytosol | - | WP_073261761.1 | -
Phosphatidylglycerol synthase (n-C16:0) | CDP-1,2-dihexadecanoylglycerol + Glycerol 3-phosphate -> CMP + H+ + Phosphatidylglycerophosphate (dihexadecanoyl, n-C16:0) | cytosol | 2.7.8.5 | WP_073265478.1 or WP_084740155.1 | -
Phosphatidylserine syntase (n-C16:0) | CDP-1,2-dihexadecanoylglycerol + L-Serine -> CMP + H+ + Phosphatidylserine (dihexadecanoyl, n-C16:0) | cytosol | 2.7.8.8 | WP_084741498.1 | -
Phosphatidylserine decarboxylase (n-C16:0) | H+ + Phosphatidylserine (dihexadecanoyl, n-C16:0) -> CO2 + Phosphatidylethanolamine (dihexadecanoyl, n-C16:0) | cytosol | 4.1.1.65 | WP_073258991.1 | -
Acylphosphatase (C16:0) | H2O + Hexadecanoyl-phosphate (n-C16:0) -> 2 H+ + Hexadecanoate (n-C16:0) + Phosphate | cytosol | - | WP_084740118.1 | -
2-acyl-glycerophospho-ethanolamine acyltransferase (n-C16:0) | 2-Acyl-sn-glycero-3-phosphoethanolamine (n-C16:0) + ATP + Hexadecanoate (n-C16:0) -> AMP + Phosphatidylethanolamine (dihexadecanoyl, n-C16:0) + Diphosphate | cytosol | 2.3.1.40 | WP_073251376.1 or WP_073260616.1 | -
2-acyl-glycerophospho-glycerol acyltransferase (n-C16:0) | 2-Acyl-sn-glycero-3-phosphoglycerol (n-C16:0) + ATP + Hexadecanoate (n-C16:0) -> AMP + Phosphatidylglycerol (dihexadecanoyl, n-C16:0) + Diphosphate | cytosol | - | WP_073251376.1 or WP_073260616.1 | -
Acyl-(acyl carrier protein):phosphate acyltransferase (C16:1) | H+ + Cis-hexadec-9-enoyl-[acyl-carrier protein] (n-C16:1) + Phosphate -> Acyl carrier protein + Hexadecanoyl-phosphate (n-C16:1) | cytosol | - | WP_073250616.1 or (WP_073250616.1 and WP_073260485.1) | -
Acylphosphatase (C16:1) | H2O + Hexadecanoyl-phosphate (n-C16:1) -> 2 H+ + Hexadecenoate (n-C16:1) + Phosphate | cytosol | - | WP_084740118.1 | -
2-acyl-glycerophospho-ethanolamine acyltransferase (n-C16:1) | 2-Acyl-sn-glycero-3-phosphoethanolamine (n-C16:1) + ATP + Hexadecenoate (n-C16:1) -> AMP + Phosphatidylethanolamine (dihexadec-9enoyl, n-C16:1) + Diphosphate | cytosol | - | WP_073251376.1 or WP_073260616.1 | -
2-acyl-glycerophospho-glycerol acyltransferase (n-C16:1) | 2-Acyl-sn-glycero-3-phosphoglycerol (n-C16:1) + ATP + Hexadecenoate (n-C16:1) -> AMP + Phosphatidylglycerol (dihexadec-9-enoyl, n-C16:1) + Diphosphate | cytosol | - | WP_073251376.1 or WP_073260616.1 | -
Acyl-(acyl carrier protein):phosphate acyltransferase (C18:0) | H+ + Octadecanoyl-ACP (n-C18:0ACP) + Phosphate -> Acyl carrier protein + Octadecanoyl-phosphate (n-C18:0) | cytosol | - | WP_073250616.1 or (WP_073250616.1 and WP_073260485.1) | -
Acylphosphatase (C18:0) | H2O + Octadecanoyl-phosphate (n-C18:0) -> 2 H+ + Octadecanoate (n-C18:0) + Phosphate | cytosol | - | WP_084740118.1 | -
2-acyl-glycerophospho-ethanolamine acyltransferase (n-C18:0) | 2-Acyl-sn-glycero-3-phosphoethanolamine (n-C18:0) + ATP + Octadecanoate (n-C18:0) -> AMP + Phosphatidylethanolamine (dioctadecanoyl, n-C18:0) + Diphosphate | cytosol | 2.3.1.40 | WP_073251376.1 or WP_073260616.1 | -
2-acyl-glycerophospho-glycerol acyltransferase (n-C18:0) | 2-Acyl-sn-glycero-3-phosphoglycerol (n-C18:0) + ATP + Octadecanoate (n-C18:0) -> AMP + Phosphatidylglycerol (dioctadecanoyl, n-C18:0) + Diphosphate | cytosol | - | WP_073251376.1 or WP_073260616.1 | -
Acyl-(acyl carrier protein):phosphate acyltransferase (C18:1) | H+ + Cis-octadec-11-enoyl-[acyl-carrier protein] (n-C18:1) + Phosphate -> Acyl carrier protein + Octadecanoyl-phosphate (n-C18:1) | cytosol | - | WP_073250616.1 or (WP_073250616.1 and WP_073260485.1) | -
Acylphosphatase (C18:1) | H2O + Octadecanoyl-phosphate (n-C18:1) -> 2 H+ + Octadecenoate (n-C18:1) + Phosphate | cytosol | - | WP_084740118.1 | -
2-acyl-glycerophospho-ethanolamine acyltransferase (n-C18:1) | 2-Acyl-sn-glycero-3-phosphoethanolamine (n-C18:1) + ATP + Octadecenoate (n-C18:1) -> AMP + Phosphatidylethanolamine (dioctadec-11-enoyl, n-C18:1) + Diphosphate | cytosol | - | WP_073251376.1 or WP_073260616.1 | -
2-acyl-glycerophospho-glycerol acyltransferase (n-C18:1) | 2-Acyl-sn-glycero-3-phosphoglycerol (n-C18:1) + ATP + Octadecenoate (n-C18:1) -> AMP + Phosphatidylglycerol (dioctadec-11-enoyl, n-C18:1) + Diphosphate | cytosol | - | WP_073251376.1 or WP_073260616.1 | -
Diacylglycerol kinase (n-C12:0) | 1,2-Diacyl-sn-glycerol (didodecanoyl, n-C12:0) + ATP -> ADP + H+ + 1,2-didodecanoyl-sn-glycerol 3-phosphate | cytosol | - | WP_073258617.1 | -
CDP-diacylglycerol synthetase (n-C12:0) | CTP + H+ + 1,2-didodecanoyl-sn-glycerol 3-phosphate -> CDP-1,2-didodecanoylglycerol + Diphosphate | cytosol | 2.7.7.41 | WP_073252663.1 | -
Phosphatidylserine syntase (n-C12:0) | CDP-1,2-didodecanoylglycerol + L-Serine -> CMP + H+ + Phosphatidylserine (didodecanoyl, n-C12:0) | cytosol | 2.7.8.8 | WP_084741498.1 | -
Phosphatidylserine decarboxylase (n-C12:0) | H+ + Phosphatidylserine (didodecanoyl, n-C12:0) -> CO2 + Phosphatidylethanolamine (didodecanoyl, n-C12:0) | cytosol | 4.1.1.65 | WP_073258991.1 | -
Diacylglycerol kinase (n-C14:0) | 1,2-Diacyl-sn-glycerol (ditetradecanoyl, n-C14:0) + ATP -> ADP + H+ + 1,2-ditetradecanoyl-sn-glycerol 3-phosphate | cytosol | - | WP_073258617.1 | -
CDP-diacylglycerol synthetase (n-C14:0) | CTP + H+ + 1,2-ditetradecanoyl-sn-glycerol 3-phosphate -> CDP-1,2-ditetradecanoylglycerol + Diphosphate | cytosol | 2.7.7.41 | WP_073252663.1 | -
Phosphatidylserine syntase (n-C14:0) | CDP-1,2-ditetradecanoylglycerol + L-Serine -> CMP + H+ + Phosphatidylserine (ditetradecanoyl, n-C14:0) | cytosol | - | WP_084741498.1 | -
Phosphatidylserine decarboxylase (n-C14:0) | H+ + Phosphatidylserine (ditetradecanoyl, n-C14:0) -> CO2 + Phosphatidylethanolamine (ditetradecanoyl, n-C14:0) | cytosol | - | WP_073258991.1 | -
Diacylglycerol kinase (n-C14:1) | 1,2-Diacyl-sn-glycerol (ditetradec-7-enoyl, n-C14:1) + ATP -> ADP + H+ + 1,2-ditetradec-7-enoyl-sn-glycerol 3-phosphate | cytosol | - | WP_073258617.1 | -
CDP-diacylglycerol synthetase (n-C14:1) | CTP + H+ + 1,2-ditetradec-7-enoyl-sn-glycerol 3-phosphate -> CDP-1,2-ditetradec-7-enoylglycerol + Diphosphate | cytosol | 2.7.7.41 | - | -
Phosphatidylserine syntase (n-C14:1) | CDP-1,2-ditetradec-7-enoylglycerol + L-Serine -> CMP + H+ + Phosphatidylserine (ditetradec-7-enoyl, n-C14:1) | cytosol | - | WP_084741498.1 | -
Phosphatidylserine decarboxylase (n-C14:1) | H+ + Phosphatidylserine (ditetradec-7-enoyl, n-C14:1) -> CO2 + Phosphatidylethanolamine (ditetradec-7-enoyl, n-C14:1) | cytosol | - | WP_073258991.1 | -
Diacylglycerol kinase (n-C16:0) | 1,2-Diacyl-sn-glycerol (dihexadecanoyl, n-C16:0) + ATP -> ADP + H+ + 1,2-dihexadecanoyl-sn-glycerol 3-phosphate | cytosol | 2.7.1.107 | WP_073253932.1 or WP_073258617.1 | -
Diacylglycerol kinase (n-C18:0) | 1,2-Diacyl-sn-glycerol (dioctadecanoyl, n-C18:0) + ATP -> ADP + H+ + 1,2-dioctadecanoyl-sn-glycerol 3-phosphate | cytosol | - | WP_073258617.1 | -
CDP-diacylglycerol synthetase (n-C18:0) | CTP + H+ + 1,2-dioctadecanoyl-sn-glycerol 3-phosphate -> CDP-1,2-dioctadecanoylglycerol + Diphosphate | cytosol | 2.7.7.41 | WP_073252663.1 | -
Phosphatidylserine syntase (n-C18:0) | CDP-1,2-dioctadecanoylglycerol + L-Serine -> CMP + H+ + Phosphatidylserine (dioctadecanoyl, n-C18:0) | cytosol | 2.7.8.8 | WP_084741498.1 | -
Phosphatidylserine decarboxylase (n-C18:0) | H+ + Phosphatidylserine (dioctadecanoyl, n-C18:0) -> CO2 + Phosphatidylethanolamine (dioctadecanoyl, n-C18:0) | cytosol | 4.1.1.65 | WP_073258991.1 | -
Diacylglycerol kinase (n-C18:1) | 1,2-Diacyl-sn-glycerol (dioctadec-11-enoyl, n-C18:1) + ATP -> ADP + H+ + 1,2-dioctadec-11-enoyl-sn-glycerol 3-phosphate | cytosol | - | WP_073258617.1 | -
CDP-diacylglycerol synthetase (n-C18:1) | CTP + H+ + 1,2-dioctadec-11-enoyl-sn-glycerol 3-phosphate -> CDP-1,2-dioctadec-11-enoylglycerol + Diphosphate | cytosol | 2.7.7.41 | WP_073252663.1 | -
Phosphatidylglycerol synthase (n-C18:1) | CDP-1,2-dioctadec-11-enoylglycerol + Glycerol 3-phosphate -> CMP + H+ + Phosphatidylglycerophosphate (dioctadec-11-enoyl, n-C18:1) | cytosol | 2.7.8.5 | - | -
Phosphatidylserine syntase (n-C18:1) | CDP-1,2-dioctadec-11-enoylglycerol + L-Serine -> CMP + H+ + Phosphatidylserine (dioctadec-11-enoyl, n-C18:1) | cytosol | 2.7.8.8 | WP_084741498.1 | -
Phosphatidylserine decarboxylase (n-C18:1) | H+ + Phosphatidylserine (dioctadec-11-enoyl, n-C18:1) -> CO2 + Phosphatidylethanolamine (dioctadec-11-enoyl, n-C18:1) | cytosol | 4.1.1.65 | WP_073258991.1 | -
Lysophospholipase L2 (2-acylglycerophosphoethanolamine, n-C12:0) | 2-Acyl-sn-glycero-3-phosphoethanolamine (n-C12:0) + H2O -> Dodecanoate (n-C12:0) + Sn-Glycero-3-phosphoethanolamine + H+ | cytosol | - | - | -
Glycerophosphodiester phosphodiesterase (Glycerophosphoethanolamine) | Sn-Glycero-3-phosphoethanolamine + H2O -> Ethanolamine + Glycerol 3-phosphate + H+ | cytosol | 3.1.4.46 | WP_073262797.1 or WP_073264060.1 or WP_084741385.1 or WP_084742133.1 | -
Glycerol-3-phosphate acyltransferase (C12:0) | Dodecanoyl-ACP (n-C12:0ACP) + Glycerol 3-phosphate -> 1-dodecanoyl-sn-glycerol 3-phosphate + Acyl carrier protein | cytosol | 2.3.1.15 | - | -
1-tetradecanoyl-sn-glycerol 3-phosphate O-acyltransferase (n-C12:0) | 1-dodecanoyl-sn-glycerol 3-phosphate + Dodecanoyl-ACP (n-C12:0ACP) -> Acyl carrier protein + 1,2-didodecanoyl-sn-glycerol 3-phosphate | cytosol | 2.3.1.51 | WP_073253855.1 | -
Glycerol-3-phosphate acyltransferase (C14:0) | Glycerol 3-phosphate + Myristoyl-ACP (n-C14:0ACP) -> 1-tetradecanoyl-sn-glycerol 3-phosphate + Acyl carrier protein | cytosol | 2.3.1.15 | - | -
1-tetradecanoyl-sn-glycerol 3-phosphate O-acyltransferase (n-C14:0) | 1-tetradecanoyl-sn-glycerol 3-phosphate + Myristoyl-ACP (n-C14:0ACP) -> Acyl carrier protein + 1,2-ditetradecanoyl-sn-glycerol 3-phosphate | cytosol | 2.3.1.51 | WP_073253855.1 | -
Glycerol-3-phosphate acyltransferase (C14:1) | Glycerol 3-phosphate + Cis-tetradec-7-enoyl-[acyl-carrier protein] (n-C14:1) -> 1-tetradec-7-enoyl-sn-glycerol 3-phosphate + Acyl carrier protein | cytosol | 2.3.1.15 | - | -
1-tetradec-7-enoyl-sn-glycerol 3-phosphate O-acyltransferase (n-C14:1) | 1-tetradec-7-enoyl-sn-glycerol 3-phosphate + Cis-tetradec-7-enoyl-[acyl-carrier protein] (n-C14:1) -> Acyl carrier protein + 1,2-ditetradec-7-enoyl-sn-glycerol 3-phosphate | cytosol | 2.3.1.51 | WP_073253855.1 | -
Glycerol-3-phosphate acyltransferase (C16:0) | Glycerol 3-phosphate + Palmitoyl-ACP (n-C16:0ACP) -> 1-hexadecanoyl-sn-glycerol 3-phosphate + Acyl carrier protein | cytosol | 2.3.1.15 | - | -
Glycerol-3-phosphate acyltransferase (C16:1) | Glycerol 3-phosphate + Cis-hexadec-9-enoyl-[acyl-carrier protein] (n-C16:1) -> 1-hexadec-9-enoyl-sn-glycerol 3-phosphate + Acyl carrier protein | cytosol | 2.3.1.15 | - | -
1-hexadec-7-enoyl-sn-glycerol 3-phosphate O-acyltransferase (n-C16:1) | 1-hexadec-9-enoyl-sn-glycerol 3-phosphate + Cis-hexadec-9-enoyl-[acyl-carrier protein] (n-C16:1) -> Acyl carrier protein + 1,2-dihexadec-9-enoyl-sn-glycerol 3-phosphate | cytosol | 2.3.1.51 | WP_073253855.1 | -
CDP-diacylglycerol synthetase (n-C16:1) | CTP + H+ + 1,2-dihexadec-9-enoyl-sn-glycerol 3-phosphate -> CDP-1,2-dihexadec-9-enoylglycerol + Diphosphate | cytosol | 2.7.7.41 | WP_073252663.1 | -
Phosphatidylserine syntase (n-C16:1) | CDP-1,2-dihexadec-9-enoylglycerol + L-Serine -> CMP + H+ + Phosphatidylserine (dihexadec-9-enoyl, n-C16:1) | cytosol | 2.7.8.8 | WP_084741498.1 | -
Phosphatidylserine decarboxylase (n-C16:1) | H+ + Phosphatidylserine (dihexadec-9-enoyl, n-C16:1) -> CO2 + Phosphatidylethanolamine (dihexadec-9enoyl, n-C16:1) | cytosol | 4.1.1.65 | WP_073258991.1 | -
Glycerol-3-phosphate acyltransferase (C18:0) | Glycerol 3-phosphate + Octadecanoyl-ACP (n-C18:0ACP) -> 1-octadecanoyl-sn-glycerol 3-phosphate + Acyl carrier protein | cytosol | 2.3.1.15 | - | -
1-octadecanoyl-sn-glycerol 3-phosphate O-acyltransferase (n-C18:0) | 1-octadecanoyl-sn-glycerol 3-phosphate + Octadecanoyl-ACP (n-C18:0ACP) -> Acyl carrier protein + 1,2-dioctadecanoyl-sn-glycerol 3-phosphate | cytosol | 2.3.1.51 | WP_073253855.1 | -
Glycerol-3-phosphate acyltransferase (C18:1) | Glycerol 3-phosphate + Cis-octadec-11-enoyl-[acyl-carrier protein] (n-C18:1) -> 1-octadec-11-enoyl-sn-glycerol 3-phosphate + Acyl carrier protein | cytosol | 2.3.1.15 | - | -
1-octadec-7-enoyl-sn-glycerol 3-phosphate O-acyltransferase (n-C18:1) | 1-octadec-11-enoyl-sn-glycerol 3-phosphate + Cis-octadec-11-enoyl-[acyl-carrier protein] (n-C18:1) -> Acyl carrier protein + 1,2-dioctadec-11-enoyl-sn-glycerol 3-phosphate | cytosol | 2.3.1.51 | WP_073253855.1 | -
Glycerol-3-phosphate dehydrogenase (NAD) | Glycerol 3-phosphate + NAD+ <-> Dihydroxyacetone phosphate + H+ + NADH | cytosol | 1.1.1.94 | WP_073250600.1 or WP_073254027.1 or WP_073260001.1 | -
Lysophospholipase L2 (2-acylglycerophosphoethanolamine, n-C14:0) | 2-Acyl-sn-glycero-3-phosphoethanolamine (n-C14:0) + H2O -> Sn-Glycero-3-phosphoethanolamine + H+ + Tetradecanoate (n-C14:0) | cytosol | - | - | -
Lysophospholipase L2 (2-acylglycerophosphoethanolamine, n-C14:1) | 2-Acyl-sn-glycero-3-phosphoethanolamine (n-C14:1) + H2O -> Sn-Glycero-3-phosphoethanolamine + H+ + Tetradecenoate (n-C14:1) | cytosol | - | - | -
Lysophospholipase L2 (2-acylglycerophosphoethanolamine, n-C16:0) | 2-Acyl-sn-glycero-3-phosphoethanolamine (n-C16:0) + H2O -> Sn-Glycero-3-phosphoethanolamine + H+ + Hexadecanoate (n-C16:0) | cytosol | 3.1.1.5 | - | -
Lysophospholipase L2 (2-acylglycerophosphoethanolamine, n-C16:1) | 2-Acyl-sn-glycero-3-phosphoethanolamine (n-C16:1) + H2O -> Sn-Glycero-3-phosphoethanolamine + H+ + Hexadecenoate (n-C16:1) | cytosol | - | - | -
Lysophospholipase L2 (2-acylglycerophosphoethanolamine, n-C18:0) | 2-Acyl-sn-glycero-3-phosphoethanolamine (n-C18:0) + H2O -> Sn-Glycero-3-phosphoethanolamine + H+ + Octadecanoate (n-C18:0) | cytosol | 3.1.1.5 | - | -
Lysophospholipase L2 (2-acylglycerophosphoethanolamine, n-C18:1) | 2-Acyl-sn-glycero-3-phosphoethanolamine (n-C18:1) + H2O -> Sn-Glycero-3-phosphoethanolamine + H+ + Octadecenoate (n-C18:1) | cytosol | - | - | -
Lysophospholipase L2 (2-acylglycerophosphoglycerol, n-C16:0) | 2-Acyl-sn-glycero-3-phosphoglycerol (n-C16:0) + H2O -> Glycerophosphoglycerol + H+ + Hexadecanoate (n-C16:0) | cytosol | - | - | -
Glycerophosphodiester phosphodiesterase (Glycerophosphoglycerol) | Glycerophosphoglycerol + H2O -> Glycerol + Glycerol 3-phosphate + H+ | cytosol | 3.1.4.46 | WP_084742133.1 | -
Phosphatidate phosphatase (periplasmic, n-C12:0) | H2O + 1,2-didodecanoyl-sn-glycerol 3-phosphate -> 1,2-Diacyl-sn-glycerol (didodecanoyl, n-C12:0) + Phosphate | periplasm | - | - | -
Phosphatidate phosphatase (periplasmic, n-C14:0) | H2O + 1,2-ditetradecanoyl-sn-glycerol 3-phosphate -> 1,2-Diacyl-sn-glycerol (ditetradecanoyl, n-C14:0) + Phosphate | periplasm | - | - | -
Phosphatidate phosphatase (periplasmic, n-C14:1) | H2O + 1,2-ditetradec-7-enoyl-sn-glycerol 3-phosphate -> 1,2-Diacyl-sn-glycerol (ditetradec-7-enoyl, n-C14:1) + Phosphate | periplasm | - | - | -
Phosphatidate phosphatase (periplasmic, n-C18:0) | H2O + 1,2-dioctadecanoyl-sn-glycerol 3-phosphate -> 1,2-Diacyl-sn-glycerol (dioctadecanoyl, n-C18:0) + Phosphate | periplasm | - | - | -
Phosphatidylglycerol phosphate phosphatase (periplasm, n-C16:0) | H2O + Phosphatidylglycerophosphate (dihexadecanoyl, n-C16:0) -> Phosphatidylglycerol (dihexadecanoyl, n-C16:0) + Phosphate | periplasm | 3.1.3.27 | - | -
Phospholipase A1 (phosphatidylglycerol, n-C16:0) (periplasm) | H2O + Phosphatidylglycerol (dihexadecanoyl, n-C16:0) -> 2-Acyl-sn-glycero-3-phosphoglycerol (n-C16:0) + H+ + Hexadecanoate (n-C16:0) | periplasm | - | - | -
Phosphatidylglycerol phosphate phosphatase (periplasm, n-C18:1) | H2O + Phosphatidylglycerophosphate (dioctadec-11-enoyl, n-C18:1) -> Phosphatidylglycerol (dioctadec-11-enoyl, n-C18:1) + Phosphate | periplasm | 3.1.3.27 | - | -
Cardiolipin synthase (periplasmic, n-C18:1) | 2 Phosphatidylglycerol (dioctadec-11-enoyl, n-C18:1) <-> Cardiolipin (tetraoctadec-11-enoyl, n-C18:1) + Glycerol | periplasm | - | - | -
Cardiolipin hydrolase (periplasm, n-C18:1) | Cardiolipin (tetraoctadec-11-enoyl, n-C18:1) + H2O -> H+ + 1,2-dioctadec-11-enoyl-sn-glycerol 3-phosphate + Phosphatidylglycerol (dioctadec-11-enoyl, n-C18:1) | periplasm | - | - | -
Phosphatidate phosphatase (periplasmic, n-C18:1) | H2O + 1,2-dioctadec-11-enoyl-sn-glycerol 3-phosphate -> 1,2-Diacyl-sn-glycerol (dioctadec-11-enoyl, n-C18:1) + Phosphate | periplasm | - | - | -
Phospholipase A1 (phosphatidylglycerol, n-C18:1) (periplasm) | H2O + Phosphatidylglycerol (dioctadec-11-enoyl, n-C18:1) -> 2-Acyl-sn-glycero-3-phosphoglycerol (n-C18:1) + H+ + Octadecenoate (n-C18:1) | periplasm | - | - | -
Phospholipase A1 (phosphatidylethanolamine, n-C12:0) (periplasm) | H2O + Phosphatidylethanolamine (didodecanoyl, n-C12:0) -> 2-Acyl-sn-glycero-3-phosphoethanolamine (n-C12:0) + Dodecanoate (n-C12:0) + H+ | periplasm | - | - | -
Phospholipase A1 (phosphatidylethanolamine, n-C14:0) (periplasm) | H2O + Phosphatidylethanolamine (ditetradecanoyl, n-C14:0) -> 2-Acyl-sn-glycero-3-phosphoethanolamine (n-C14:0) + H+ + Tetradecanoate (n-C14:0) | periplasm | - | - | -
Phospholipase A1 (phosphatidylethanolamine, n-C14:1) (periplasm) | H2O + Phosphatidylethanolamine (ditetradec-7-enoyl, n-C14:1) -> 2-Acyl-sn-glycero-3-phosphoethanolamine (n-C14:1) + H+ + Tetradecenoate (n-C14:1) | periplasm | - | - | -
Phospholipase A1 (phosphatidylethanolamine, n-C16:0) (periplasm) | H2O + Phosphatidylethanolamine (dihexadecanoyl, n-C16:0) -> 2-Acyl-sn-glycero-3-phosphoethanolamine (n-C16:0) + H+ + Hexadecanoate (n-C16:0) | periplasm | 3.1.1.32 | - | -
Phospholipase A1 (phosphatidylethanolamine, n-C16:1) (periplasm) | H2O + Phosphatidylethanolamine (dihexadec-9enoyl, n-C16:1) -> 2-Acyl-sn-glycero-3-phosphoethanolamine (n-C16:1) + H+ + Hexadecenoate (n-C16:1) | periplasm | - | - | -
Phospholipase A1 (phosphatidylethanolamine, n-C18:0) (periplasm) | H2O + Phosphatidylethanolamine (dioctadecanoyl, n-C18:0) -> 2-Acyl-sn-glycero-3-phosphoethanolamine (n-C18:0) + H+ + Octadecanoate (n-C18:0) | periplasm | 3.1.1.32 | - | -
Phospholipase A1 (phosphatidylethanolamine, n-C18:1) (periplasm) | H2O + Phosphatidylethanolamine (dioctadec-11-enoyl, n-C18:1) -> 2-Acyl-sn-glycero-3-phosphoethanolamine (n-C18:1) + H+ + Octadecenoate (n-C18:1) | periplasm | - | - | -
Phospholipase A1 (phosphatidylglycerol, n-C12:0) (periplasm) | H2O + Phosphatidylglycerol (didodecanoyl, n-C12:0) -> 2-Acyl-sn-glycero-3-phosphoglycerol (n-C12:0) + Dodecanoate (n-C12:0) + H+ | periplasm | - | - | -
Phospholipase A1 (phosphatidylglycerol, n-C14:0) (periplasm) | H2O + Phosphatidylglycerol (ditetradecanoyl, n-C14:0) -> 2-Acyl-sn-glycero-3-phosphoglycerol (n-C14:0) + H+ + Tetradecanoate (n-C14:0) | periplasm | - | - | -
Phospholipase A1 (phosphatidylglycerol, n-C14:1) (periplasm) | H2O + Phosphatidylglycerol (ditetradec-7-enoyl, n-C14:1) -> 2-Acyl-sn-glycero-3-phosphoglycerol (n-C14:1) + H+ + Tetradecenoate (n-C14:1) | periplasm | - | - | -
Phospholipase A1 (phosphatidylglycerol, n-C16:1) (periplasm) | H2O + Phosphatidylglycerol (dihexadec-9-enoyl, n-C16:1) -> 2-Acyl-sn-glycero-3-phosphoglycerol (n-C16:1) + H+ + Hexadecenoate (n-C16:1) | periplasm | - | - | -
Phospholipase A1 (phosphatidylglycerol, n-C18:0) (periplasm) | H2O + Phosphatidylglycerol (dioctadecanoyl, n-C18:0) -> 2-Acyl-sn-glycero-3-phosphoglycerol (n-C18:0) + H+ + Octadecanoate (n-C18:0) | periplasm | - | - | -

Subsystem: Glycerophospholipid metabolism